Pathway: Alanine, aspartate and glutamate metabolism - Thermocrinis ruber
KEGG pathway trd00250
Organism: Thermocrinis ruber (Prokaryotes > Bacteria > Aquificota > Thermocrinis)
Genes are placed on KEGG's reference pathway by orthology. The organism may not use every step.
Class: Metabolism > Amino acid metabolism

[Reactions]
- L-Glutamate <=> Ammonia + 2-Oxoglutarate. L-Glutamate + NADP+ + H2O <=> 2-Oxoglutarate + Ammonia + NADPH + H+ (R00248, EC 1.4.1.13). Catalysed by glutamate synthase (NADPH) small chain: THERU_07185.
- L-Glutamine + 2-Oxoglutarate => L-Glutamate. 2 L-Glutamate + NADP+ <=> L-Glutamine + 2-Oxoglutarate + NADPH + H+ (R00114, EC 1.4.1.13). Catalysed by glutamate synthase (NADPH) small chain: THERU_07185.
- L-Glutamate => L-Glutamine. ATP + L-Glutamate + Ammonia <=> ADP + Orthophosphate + L-Glutamine (R00253, EC 6.3.1.2). Catalysed by glutamine synthetase: THERU_07065.
- L-Glutamine => Ammonia + L-Glutamate. L-Glutamine + H2O <=> L-Glutamate + Ammonia (R00256, EC 3.5.1.2, 6.3.5.5). Catalysed by carbamoyl-phosphate synthase large subunit: THERU_00970, THERU_05880; carbamoyl-phosphate synthase small subunit: THERU_06445; phosphoribosylformylglycinamidine synthase subunit PurQ / glutaminase: THERU_01825.
- L-Glutamine => Carbamoyl phosphate. 2 ATP + L-Glutamine + HCO3- + H2O <=> 2 ADP + Orthophosphate + L-Glutamate + Carbamoyl phosphate (R00575, EC 6.3.5.5). Catalysed by carbamoyl-phosphate synthase large subunit: THERU_00970, THERU_05880; carbamoyl-phosphate synthase small subunit: THERU_06445.
- L-Glutamine => 5-Phosphoribosylamine. 5-Phosphoribosylamine + Diphosphate + L-Glutamate <=> L-Glutamine + 5-Phospho-alpha-D-ribose 1-diphosphate + H2O (R01072, EC 2.4.2.14). Catalysed by amidophosphoribosyltransferase: THERU_04755.
- L-Aspartate <=> Oxaloacetate. L-Aspartate + 2-Oxoglutarate <=> Oxaloacetate + L-Glutamate (R00355, EC 2.6.1.1). Catalysed by aspartate aminotransferase: THERU_07750.
- L-Aspartate => Oxaloacetate. L-Aspartate + H2O + Oxygen <=> Oxaloacetate + Ammonia + Hydrogen peroxide (R00357, EC 1.4.3.16). Catalysed by L-aspartate oxidase: THERU_01665.
- L-Aspartate <=> L-Asparagine. ATP + L-Aspartate + L-Glutamine + H2O <=> AMP + Diphosphate + L-Asparagine + L-Glutamate (R00578, EC 6.3.5.4). Catalysed by asparagine synthase (glutamine-hydrolysing): THERU_04020.
- L-Aspartate => N6-(1,2-Dicarboxyethyl)-AMP. GTP + IMP + L-Aspartate <=> GDP + Orthophosphate + N6-(1,2-Dicarboxyethyl)-AMP (R01135, EC 6.3.4.4). Catalysed by adenylosuccinate synthase: THERU_03330.
- N6-(1,2-Dicarboxyethyl)-AMP => Fumarate. N6-(1,2-Dicarboxyethyl)-AMP <=> Fumarate + AMP (R01083, EC 4.3.2.2). Catalysed by adenylosuccinate lyase: THERU_05375.
- L-Aspartate => N-Carbamoyl-L-aspartate. Carbamoyl phosphate + L-Aspartate <=> Orthophosphate + N-Carbamoyl-L-aspartate (R01397, EC 2.1.3.2). Catalysed by aspartate carbamoyltransferase catalytic subunit: THERU_07530.
- L-Aspartate => N-(L-Arginino)succinate. ATP + L-Citrulline + L-Aspartate <=> AMP + Diphosphate + N-(L-Arginino)succinate (R01954, EC 6.3.4.5). Catalysed by argininosuccinate synthase: THERU_03215.
- N-(L-Arginino)succinate => Fumarate. N-(L-Arginino)succinate <=> Fumarate + L-Arginine (R01086, EC 4.3.2.1). Catalysed by argininosuccinate lyase: THERU_03745.
